Secondary metabolism > nitrogen-containing secondary compounds > glucosinolates
Arabidopsis thaliana, MapMan bin assignment (Mercator4 X4, Ensembl Plants 39)

Identifier: 9.3.3
Parent bin: Secondary metabolism > nitrogen-containing secondary compounds
Child terms with annotated genes: Secondary metabolism > nitrogen-containing secondary compounds > glucosinolates > glucosinolate synthesis (44); Secondary metabolism > nitrogen-containing secondary compounds > glucosinolates > glucosinolate degradation (16)

Secondary metabolism > nitrogen-containing secondary compounds > glucosinolates > glucosinolate synthesis (44):
- AOP1 (2-oxoglutarate (2OG) and Fe(II)-dependent oxygenase superfamily protein)
- AOP3 (2-oxoglutarate-dependent dioxygenase)
- AT2G23960 (Class I glutamine amidotransferase-like superfamily protein)
- AT2G23970 (Class I glutamine amidotransferase-like superfamily protein)
- AT2G25450 (2-oxoglutarate (2OG) and Fe(II)-dependent oxygenase superfamily protein)
- AT2G30830 (2-oxoglutarate (2OG) and Fe(II)-dependent oxygenase superfamily protein)
- AT2G30840 (2-oxoglutarate (2OG) and Fe(II)-dependent oxygenase superfamily protein)
- AT2G31790 (UDP-Glycosyltransferase superfamily protein)
- AT2G43090 (Aconitase/3-isopropylmalate dehydratase protein)
- AT4G30540 (Class I glutamine amidotransferase-like superfamily protein)
- BCAT4 (branched-chain aminotransferase4)
- CYP79A2 (phenylalanine N-monooxygenase-like protein)
- CYP79A3P (cytochrome P450, family 79, subfamily A, polypeptide 3 pseudogene)
- CYP79B2 (cytochrome P450, family 79, subfamily B, polypeptide 2)
- CYP79B3 (cytochrome P450, family 79, subfamily B, polypeptide 3)
- CYP79F1 (cytochrome p450 79f1)
- CYP79F2 (cytochrome P450, family 79, subfamily F, polypeptide 2)
- CYP81F2 (cytochrome P450, family 81, subfamily F, polypeptide 2)
- CYP81F3 (cytochrome P450, family 81, subfamily F, polypeptide 3)
- CYP81F4 (cytochrome P450, family 81, subfamily F, polypeptide 4)
- CYP83A1 (cytochrome P450, family 83, subfamily A, polypeptide 1)
- CYP83B1 (cytochrome P450, family 83, subfamily B, polypeptide 1)
- CYP91A2 (cytochrome P450, family 91, subfamily A, polypeptide 2)
- FMO GS-OX1 (flavin-monooxygenase glucosinolate S-oxygenase 1)
- FMO GS-OX2 (flavin-monooxygenase glucosinolate S-oxygenase 2)
- FMO GS-OX3 (flavin-monooxygenase glucosinolate S-oxygenase 3)
- FMO GS-OX4 (flavin-monooxygenase glucosinolate S-oxygenase 4)
- FMO GS-OX5 (flavin-monooxygenase glucosinolate S-oxygenase 5)
- GGP1 (Class I glutamine amidotransferase-like superfamily protein)
- GGP3 (Class I glutamine amidotransferase-like superfamily protein)
- GSTF10 (glutathione S-transferase PHI 10)
- GSTF9 (glutathione S-transferase PHI 9)
- GSTU20 (glutathione S-transferase TAU 20)
- IMD1 (isopropylmalate dehydrogenase 1)
- IMD3 (isopropylmalate dehydrogenase 3)
- IMS2 (2-isopropylmalate synthase 2)
- IPMI1 (isopropylmalate isomerase 1)
- IPMI2 (isopropylmalate isomerase 2)
- MAM1 (methylthioalkylmalate synthase 1)
- SOT16 (sulfotransferase 16)
- SOT17 (sulfotransferase 17)
- SOT18 (desulfo-glucosinolate sulfotransferase 18)
- SUR1 (Tyrosine transaminase family protein)
- UGT74B1 (UDP-glucosyl transferase 74B1)

Secondary metabolism > nitrogen-containing secondary compounds > glucosinolates > glucosinolate degradation (16):
BGLU34 BGLU35 BGLU36 ESM1 ESP NIT1 NIT2 NIT3 NIT4 NSP1 NSP2 NSP3 NSP4 TGG1 TGG2 TGG3
